# Glutathione metabolism - Spiribacter salinus
KEGG pathway ssal00480
Organism: Spiribacter salinus (Prokaryotes > Bacteria > other Gammaproteobacteria > Spiribacter)
Genes are placed on KEGG's reference pathway by orthology. The organism may not use every step.
Class: Metabolism > Metabolism of other amino acids

## Glutathione biosynthesis, glutamate => glutathione (module M00118, complete in this genome)
1. L-Glutamate => gamma-L-Glutamyl-L-cysteine. ATP + L-Glutamate + L-Cysteine <=> ADP + Orthophosphate + gamma-L-Glutamyl-L-cysteine (R00894, EC 6.3.2.2). Catalysed by glutamate---cysteine ligase: SPISAL_03710.
2. gamma-L-Glutamyl-L-cysteine => Glutathione. ATP + gamma-L-Glutamyl-L-cysteine + Glycine <=> ADP + Orthophosphate + Glutathione (R00497, EC 6.3.2.3). Catalysed by glutathione synthase: SPISAL_01640.

## Further reactions
NADPH + Glutathione disulfide => NADP+ + Glutathione. 2 Glutathione + NADP+ <=> Glutathione disulfide + NADPH + H+ (R00115, EC 1.8.1.7). Catalysed by glutathione reductase (NADPH): SPISAL_01320.
Glutathione => Glutathione disulfide. Hydrogen peroxide + 2 Glutathione <=> Glutathione disulfide + 2 H2O (R00274, EC 1.11.1.9). Catalysed by glutathione peroxidase: SPISAL_08095.
Glutathione => Cys-Gly + L-Glutamate. Glutathione + H2O <=> Cys-Gly + L-Glutamate (R00494, EC 3.4.19.13). Catalysed by gamma-glutamyltranspeptidase / glutathione hydrolase: SPISAL_04840.
Glutathione + L-Amino acid => (5-L-Glutamyl)-L-amino acid + Cys-Gly. Glutathione + L-Amino acid <=> Cys-Gly + (5-L-Glutamyl)-L-amino acid (R01262, EC 2.3.2.2). Catalysed by gamma-glutamyltranspeptidase / glutathione hydrolase: SPISAL_04840.
RX + Glutathione => R-S-Glutathione. RX + Glutathione <=> Halide + R-S-Glutathione (R03522, EC 2.5.1.18). Catalysed by glutathione S-transferase: SPISAL_07965.
R-S-Glutathione => R-S-Cysteinylglycine + L-Glutamate. R-S-Glutathione + H2O <=> R-S-Cysteinylglycine + L-Glutamate (R03916, EC 2.3.2.2). Catalysed by gamma-glutamyltranspeptidase / glutathione hydrolase: SPISAL_04840.
NADP+ => NADPH. Isocitrate + NADP+ <=> 2-Oxoglutarate + CO2 + NADPH + H+ (R00267, EC 1.1.1.42). Catalysed by isocitrate dehydrogenase: SPISAL_03800.
NADP+ => NADPH. beta-D-Glucose 6-phosphate + NADP+ <=> D-Glucono-1,5-lactone 6-phosphate + NADPH + H+ (R02736, EC 1.1.1.363, 1.1.1.49). Catalysed by glucose-6-phosphate 1-dehydrogenase: SPISAL_03600.

## Modules complete in this genome
Glutathione biosynthesis, glutamate => glutathione (M00118)
